Organism: Lotus japonicus
Source: MapMan bin assignment (PLAZA 5.0)

Indole-3-pyruvic acid (IPyA) pathway (22):
Lj1g0003761, Lj1g0005861, Lj1g0008053, Lj1g0009915, Lj1g0011806, Lj1g0019792, Lj1g0020720, Lj1g0023391, Lj1g0026298, Lj1g0027800, Lj2g0010488, Lj2g0013323, Lj2g0015590, Lj2g0017421, Lj4g0007333, Lj4g0027325, Lj5g0000574, Lj5g0004059, Lj5g0025079, Lj6g0003277, Lj6g0003591, Lj6g0019799

Indole-3-acetamide (IAM) pathway (1):
Lj5g0018333

MapMan bin: Phytohormone action > auxin > biosynthesis
Identifier: 11.2.1
Parent bin: Phytohormone action > auxin
Child terms with annotated genes: Phytohormone action > auxin > biosynthesis > indole-3-pyruvic acid (IPyA) pathway (22); Phytohormone action > auxin > biosynthesis > indole-3-acetamide (IAM) pathway (1)
